Malonyl-CoA biosynthesis in Aspergillus welwitschiae

Class: Lipid metabolism. Proteins placed by automatic annotation (unreviewed entries).

Sub-pathway: malonyl-CoA from acetyl-CoA
Step 1 of 1: biotin carboxylase (EC 6.3.4.14); acetyl-CoA carboxylase (EC 6.4.1.2). Genes: BDQ94DRAFT_129136 (A0A3F3Q8K6)
  N(6)-biotinyl-L-lysyl-[protein] + hydrogencarbonate + ATP = N(6)-carboxybiotinyl-L-lysyl-[protein] + ADP + phosphate + H(+) [RHEA:13501]
  hydrogencarbonate + acetyl-CoA + ATP = malonyl-CoA + ADP + phosphate + H(+) [RHEA:11308]
